# Lipopolysaccharide biosynthesis - Capnocytophaga sputigena
KEGG pathway cspu00540
Organism: Capnocytophaga sputigena (Prokaryotes > Bacteria > Bacteroidota > Capnocytophaga)
Derived from the reference map by orthology, which does not show that the pathway is active here.
Only part of this genome's gene assignments is listed here.
Class: Metabolism > Glycan biosynthesis and metabolism

KDO2-lipid A biosynthesis, Raetz pathway, LpxL-LpxM type (module M00060, partly present):
(1) UDP-N-acetyl-alpha-D-glucosamine => UDP-3-O-(3-hydroxytetradecanoyl)-N-acetylglucosamine. (3R)-3-Hydroxytetradecanoyl-[acyl-carrier protein] + UDP-N-acetyl-alpha-D-glucosamine <=> Acyl-carrier protein + UDP-3-O-(3-hydroxytetradecanoyl)-N-acetylglucosamine (R04567, EC 2.3.1.129). Catalysed by UDP-N-acetylglucosamine acyltransferase: CGC55_13390.
(2) UDP-3-O-(3-hydroxytetradecanoyl)-N-acetylglucosamine => UDP-3-O-(3-hydroxytetradecanoyl)-D-glucosamine. UDP-3-O-(3-hydroxytetradecanoyl)-N-acetylglucosamine + H2O <=> UDP-3-O-(3-hydroxytetradecanoyl)-D-glucosamine + Acetate (R04587, EC 3.5.1.108). Catalysed by UDP-3-O-[3-hydroxymyristoyl] N-acetylglucosamine deacetylase / 3-hydroxyacyl-[acyl-carrier-protein] dehydratase: CGC55_13385.
(3) UDP-3-O-(3-hydroxytetradecanoyl)-D-glucosamine => UDP-2,3-bis(3-hydroxytetradecanoyl)glucosamine. UDP-3-O-(3-hydroxytetradecanoyl)-D-glucosamine + (3R)-3-Hydroxytetradecanoyl-[acyl-carrier protein] <=> UDP-2,3-bis(3-hydroxytetradecanoyl)glucosamine + Acyl-carrier protein (R04550, EC 2.3.1.191). Catalysed by UDP-3-O-[3-hydroxymyristoyl] glucosamine N-acyltransferase: lpxD (CGC55_13380), CGC55_13400.
(4) UDP-2,3-bis(3-hydroxytetradecanoyl)glucosamine => Lipid X. UDP-2,3-bis(3-hydroxytetradecanoyl)glucosamine + H2O <=> UMP + Lipid X (R04549, EC 3.6.1.54). Catalysed by UDP-2,3-diacylglucosamine hydrolase: CGC55_06665.
(5) UDP-2,3-bis(3-hydroxytetradecanoyl)glucosamine + Lipid X => Lipid A disaccharide. UDP-2,3-bis(3-hydroxytetradecanoyl)glucosamine + Lipid X <=> UDP + Lipid A disaccharide (R04606, EC 2.4.1.182). Catalysed by lipid-A-disaccharide synthase: CGC55_13895.
(6) Lipid A disaccharide => 2,3,2'3'-Tetrakis(3-hydroxytetradecanoyl)-D-glucosaminyl-1,6-beta-D-glucosamine 1,4'-bisphosphate. ATP + Lipid A disaccharide <=> ADP + 2,3,2'3'-Tetrakis(3-hydroxytetradecanoyl)-D-glucosaminyl-1,6-beta-D-glucosamine 1,4'-bisphosphate (R04657, EC 2.7.1.130). Catalysed by tetraacyldisaccharide 4'-kinase: lpxK (CGC55_04495).
(7) 2,3,2'3'-Tetrakis(3-hydroxytetradecanoyl)-D-glucosaminyl-1,6-beta-D-glucosamine 1,4'-bisphosphate => 3-Deoxy-D-manno-octulosonyl-lipid IV(A). 2,3,2'3'-Tetrakis(3-hydroxytetradecanoyl)-D-glucosaminyl-1,6-beta-D-glucosamine 1,4'-bisphosphate + CMP-3-deoxy-D-manno-octulosonate <=> 3-Deoxy-D-manno-octulosonyl-lipid IV(A) + CMP (R04658, EC 2.4.99.12). Catalysed by 3-deoxy-D-manno-octulosonic-acid transferase: CGC55_06890.
(8) 3-Deoxy-D-manno-octulosonyl-lipid IV(A) => KDO2-lipid IVA. 3-Deoxy-D-manno-octulosonyl-lipid IV(A) + CMP-3-deoxy-D-manno-octulosonate <=> KDO2-lipid IVA + CMP (R05074, EC 2.4.99.13). Catalysed by 3-deoxy-D-manno-octulosonic-acid transferase: CGC55_06890.
(9) KDO2-lipid IVA => Lauroyl-KDO2-lipid IV(A). Dodecanoyl-[acyl-carrier protein] + KDO2-lipid IVA <=> Lauroyl-KDO2-lipid IV(A) + Acyl-carrier protein (R05146, EC 2.3.1.241). Catalysed by Kdo2-lipid IVA lauroyltransferase/acyltransferase: CGC55_05790.
(10) Lauroyl-KDO2-lipid IV(A) => KDO2-lipid A. Reaction R05075.

Further reactions:
  Octadecanoyl-[acyl-carrier protein] + H. pylori KDO2-lipid IVA <=> Stearoyl-KDO2-lipid IVA + Acyl-carrier protein (R12193, EC 2.3.1.-). Catalysed by Kdo2-lipid IVA lauroyltransferase/acyltransferase: CGC55_05790.
  3-Deoxy-D-manno-octulosonyl-lipid IV(A) + CMP-3-deoxy-D-manno-octulosonate <=> Di[3-deoxy-D-manno-octulosonyl]-lipid IV(A) + CMP (R06285, EC 2.4.99.13). Catalysed by 3-deoxy-D-manno-octulosonic-acid transferase: CGC55_06890.
